AGORA2 Pseudomonas putida NB2011: Inositol phosphate metabolism
Organism: Pseudomonas putida NB2011
3 reactions and 1 gene.
Reactions are grouped by the subsystem they have in other AGORA2 strains.

1. Myo-Inositol 1-Phosphatase (MI1PP), EC 3.1.3.25
   Water + 1D-myo-inositol 1-phosphate(2-) -> myo-inositol + hydrogenphosphate  (cytoplasm)
   Genes: L321_RS15485

2. Myo-Inositol 3-Phosphatase (MI3PP), EC 3.1.3.25
   Water + 1D-myo-inositol 3-phosphate(2-) -> myo-inositol + hydrogenphosphate  (cytoplasm)
   Genes: L321_RS15485

3. Myo-Inositol 4-Phosphatase (MI4PP), EC 3.1.3.25
   Water + 1D-myo-inositol 4-phosphate(2-) -> myo-inositol + hydrogenphosphate  (cytoplasm)
   Genes: L321_RS15485